A KEGG organism pathway
Organism: Actinomyces howellii (Prokaryotes > Bacteria > Actinomycetota > Actinomyces)
Projected from a reference pathway through KEGG orthologs, so not all of it need apply to this organism.

Reaction sequence 1
Step 1: L-Glutamate => N-Acetyl-L-glutamate. Acetyl-CoA + L-Glutamate <=> CoA + N-Acetyl-L-glutamate (R00259, EC 2.3.1.1). Catalysed by amino-acid N-acetyltransferase: argA (NCTC11636_01212); glutamate N-acetyltransferase / amino-acid N-acetyltransferase: argJ (NCTC11636_00670).
Step 2: N-Acetyl-L-glutamate => N-Acetyl-L-glutamate 5-phosphate. ATP + N-Acetyl-L-glutamate <=> ADP + N-Acetyl-L-glutamate 5-phosphate (R02649, EC 2.7.2.8). Catalysed by acetylglutamate kinase: argB (NCTC11636_00669).
Step 3: N-Acetyl-L-glutamate 5-phosphate => N-Acetyl-L-glutamate 5-semialdehyde. N-Acetyl-L-glutamate 5-semialdehyde + Orthophosphate + NADP+ <=> N-Acetyl-L-glutamate 5-phosphate + NADPH + H+ (R03443, EC 1.2.1.38). Catalysed by N-acetyl-gamma-glutamyl-phosphate reductase: argC (NCTC11636_00671).
Step 4: N-Acetyl-L-glutamate 5-semialdehyde => N-Acetylornithine. N-Acetylornithine + 2-Oxoglutarate <=> N-Acetyl-L-glutamate 5-semialdehyde + L-Glutamate (R02283, EC 2.6.1.11). Catalysed by acetylornithine/N-succinyldiaminopimelate aminotransferase: argD (NCTC11636_00668).
Step 5: N-Acetylornithine <=> L-Ornithine. N-Acetylornithine + L-Glutamate <=> L-Ornithine + N-Acetyl-L-glutamate (R02282, EC 2.3.1.35). Catalysed by glutamate N-acetyltransferase / amino-acid N-acetyltransferase: argJ.

Reaction sequence 2
Step 1: Carbamoyl phosphate + L-Ornithine => L-Citrulline. Carbamoyl phosphate + L-Ornithine <=> Orthophosphate + L-Citrulline (R01398, EC 2.1.3.3). Catalysed by ornithine carbamoyltransferase: argF_1 (NCTC11636_00333), argF_2 (NCTC11636_00437).
Step 2: L-Citrulline + L-Aspartate => N-(L-Arginino)succinate. ATP + L-Citrulline + L-Aspartate <=> AMP + Diphosphate + N-(L-Arginino)succinate (R01954, EC 6.3.4.5). Catalysed by argininosuccinate synthase: argG (NCTC11636_00666).
Step 3: N-(L-Arginino)succinate => L-Arginine + Fumarate. N-(L-Arginino)succinate <=> Fumarate + L-Arginine (R01086, EC 4.3.2.1). Catalysed by argininosuccinate lyase: argH (NCTC11636_00663).

Reaction sequence 3 (genes listed for only part of it)
Step 1: Ammonia => L-Glutamine. ATP + L-Glutamate + Ammonia <=> ADP + Orthophosphate + L-Glutamine (R00253, EC 6.3.1.2). Catalysed by glutamine synthetase: glnA (NCTC11636_00227), glnA1 (NCTC11636_00233).
Step 2: L-Glutamine => Carbamoyl phosphate. 2 ATP + L-Glutamine + HCO3- + H2O <=> 2 ADP + Orthophosphate + L-Glutamate + Carbamoyl phosphate (R00575, EC 6.3.5.5). Catalysed by carbamoyl-phosphate synthase large subunit: carB (NCTC11636_00318); carbamoyl-phosphate synthase small subunit: carA (NCTC11636_00317).
Step 3: Carbamoyl phosphate => L-Citrulline. Reaction R01398 (argF_1, argF_2), as in step 1 of reaction sequence 2.
Step 4: L-Citrulline => N-(L-Arginino)succinate. Reaction R01954 (argG), as in step 2 of reaction sequence 2.
Step 5: N-(L-Arginino)succinate => L-Arginine. Reaction R01086 (argH), as in step 3 of reaction sequence 2.
Step 6: L-Arginine => CO2 + Ammonia. Reaction R13308. No gene is listed for this step.

Further reactions
  Ammonia <=> Carbamoyl phosphate. ATP + Ammonia + HCO3- <=> ADP + Carbamoyl phosphate + H2O (R00150, EC 2.7.2.2). Catalysed by carbamate kinase: arcC1 (NCTC11636_00332).
  L-Glutamate <=> Ammonia. L-Glutamate + NADP+ + H2O <=> 2-Oxoglutarate + Ammonia + NADPH + H+ (R00248, EC 1.4.1.4). Catalysed by glutamate dehydrogenase (NADP+): gdhA (NCTC11636_01394).
  L-Arginine <=> L-Citrulline. L-Arginine + H2O <=> L-Citrulline + Ammonia (R00552, EC 3.5.3.6). Catalysed by arginine deiminase: arcA (NCTC11636_00438).
  L-Glutamine => Ammonia. L-Glutamine + H2O <=> L-Glutamate + Ammonia (R00256, EC 3.5.1.2, 6.3.5.5). Catalysed by carbamoyl-phosphate synthase large subunit: carB; carbamoyl-phosphate synthase small subunit: carA; phosphoribosylformylglycinamidine synthase subunit PurQ / glutaminase: purQ (NCTC11636_01421).
  2-Oxoglutarate => L-Glutamate. L-Aspartate + 2-Oxoglutarate <=> Oxaloacetate + L-Glutamate (R00355, EC 2.6.1.1). Catalysed by aspartate aminotransferase: NCTC11636_01157.

Compounds on the reference map, across all species
CO2; Ammonia; L-Glutamate; 2-Oxoglutarate; L-Aspartate; L-Arginine; L-Glutamine; L-Ornithine; Urea; Fumarate; Carbamoyl phosphate; L-Citrulline; N-Acetylornithine; N-Acetyl-L-glutamate; Urea-1-carboxylate; N-Acetyl-L-glutamate 5-semialdehyde; N-(L-Arginino)succinate; N-Acetyl-L-glutamate 5-phosphate; N-Acetyl-L-citrulline; LysW-L-glutamate; LysW-L-glutamyl 5-phosphate; LysW-L-glutamate 5-semialdehyde; LysW-L-ornithine

Name of this pathway: Arginine biosynthesis - Actinomyces howellii
KEGG pathway ahw00220
Class: Metabolism > Amino acid metabolism

Modules complete in this genome
  Ornithine biosynthesis, glutamate => ornithine (M00028)
  Arginine biosynthesis, ornithine => arginine (M00844)

Related pathways
  Citrate cycle (TCA cycle); Pyrimidine metabolism; Alanine, aspartate and glutamate metabolism; Arginine and proline metabolism; D-Amino acid metabolism; Nitrogen metabolism
